Organism: Coffea canephora
Source: MapMan bin assignment (PLAZA 5.0)

Genes assigned to this bin (3):
- Cc01_g03670
- Cc02_g03990
- Cc03_g15650

MapMan bin: Protein biosynthesis > ribosome biogenesis > small ribosomal subunit (SSU) > SSU proteome > component RPS13
Identifier: 17.1.3.1.14
Parent bin: Protein biosynthesis > ribosome biogenesis > small ribosomal subunit (SSU) > SSU proteome
